Gut microbiome atlas model msp_0382: Starch and sucrose metabolism
Organism: unclassified Lachnospiraceae (metagenomic species pangenome msp_0382)
22 reactions.
The model file names no subsystems; reactions are grouped by the subsystem or pathway that their identifiers have in BiGG, VMH, KEGG or MetaCyc, so a group may be only a fragment of its pathway.

1. beta-D-Glucoside glucohydrolase, EC 3.2.1.21
   H2O + CELB → 2 beta-D-Glucose  (cytosol)

2. 1,4-beta-D-Glucan glucohydrolase, EC 3.2.1.74, 3.2.1.21
   H2O + CELB → 2 D-Glucose  (cytosol)

3. Cellobiose:orthophosphate alpha-D-glucosyltransferase, EC 2.4.1.20
   Phosphate + H+ + CELB ⇌ D-Glucose + Glucose-1-phosphate  (cytosol)

4. Amylomaltase (maltotriose), EC 2.4.1.25
   Maltose + Amylotriose ⇌ D-Glucose + Maltotetraose  (cytosol)

5. Amylomaltase (maltotetraose), EC 2.4.1.25
   Maltose + Maltotetraose ⇌ D-Glucose + Maltopentaose  (cytosol)

6. Amylomaltase (maltopentaose), EC 2.4.1.25
   Maltose + Maltopentaose ⇌ D-Glucose + Maltohexaose  (cytosol)

7. Sucrose:orthophosphate alpha-D-glucosyltransferase, EC 2.4.1.7
   Phosphate + H+ + Sucrose ⇌ D-Fructose + Glucose-1-phosphate  (cytosol)

8. ATP:alpha-D-glucose-1-phosphate adenyltransferase, EC 2.7.7.27
   ATP + Glucose-1-phosphate ⇌ PPi + ADPglucose  (cytosol)

9. 1,4-alpha-D-Glucan:orthophosphate alpha-D-glucosyltransferase, EC 2.4.1.1
   Phosphate + H+ + Starch ⇌ Glucose-1-phosphate + Amylose  (cytosol)

10. UDPglucose:D-fructose-6-phosphate 2-alpha-D-glucosyltransferase, EC 2.4.1.14
   UDP-glucose + D-fructose-6-phosphate ⇌ UDP + 6-Phosphosucrose  (cytosol)

11. Sucrose 6-phosphate fructohydrolase, EC 3.2.1.26
   H2O + 6-Phosphosucrose → D-glucose-6-phosphate + D-Fructose  (cytosol)

12. UDPglucuronate 4-epimerase, EC 5.1.3.6
   UDPglucuronate ⇌ UDPgalacturonate  (cytosol)

13. beta-D-Glucose 1-phosphate 1,6-phosphomutase, EC 5.4.2.6
   beta-D-Glucose 1-phosphate ⇌ beta-D-Glucose 6-phosphate  (cytosol)

14. Protein-N(pai)-phosphohistidine:sugar N(pai)-phosphotransferase, EC 2.7.1.69
   H+ + Sucrose + Protein N-pros-phosphohistidine → 6-Phosphosucrose + Protein histidine  (cytosol)

15. Dextrin 6-alpha-D-glucanohydrolase, EC 3.2.1.33
   H2O + Starch → D-Glucose + Amylose  (cytosol)

16. Cyclomaltodextrin dextrin-hydrolase (decyclizing), EC 3.2.1.54
   H2O + Cyclomaltodextrin → Maltodextrin  (cytosol)

17. D-Glucoside glucohydrolase, EC 3.2.1.21
   H2O + D-Glucoside → D-Glucose + ROH  (cytosol)

18. 1,4-alpha-D-Glucan maltohydrolase, EC 3.2.1.2
   Starch → 4 D-Glucose + Maltose  (cytosol)

19. alpha-D-Glucoside glucohydrolase, EC 3.2.1.20
   H2O + Maltose → 2 D-Glucose  (cytosol)

20. Maltose alpha-D-glucosylmutase, EC 5.4.99.16
   Maltose ⇌ TRHL  (cytosol)

21. rxn11965, EC 2.7.1.69
   H+ + TRHL + Protein N-pros-phosphohistidine → Trehalose 6-phosphate + Protein histidine  (cytosol)

22. alpha,alpha-Trehalose-6-phosphate phosphoglucohydrolase, EC 3.2.1.122, 3.2.1.93
   H2O + Trehalose 6-phosphate → D-Glucose + D-glucose-6-phosphate  (cytosol)